Organism: Sphingosinicella soli. Proteins placed by automatic annotation (unreviewed entries).

Sub-pathway: CDP-diacylglycerol from sn-glycerol 3-phosphate
Step 3 of 3: phosphatidate cytidylyltransferase (EC 2.7.7.41). Genes: GGQ98_000178 (A0A7W7F5I6)
  a 1,2-diacyl-sn-glycero-3-phosphate + CTP + H(+) = a CDP-1,2-diacyl-sn-glycerol + diphosphate [RHEA:16229]

Pathway: CDP-diacylglycerol biosynthesis (phospholipid metabolism) in Sphingosinicella soli.
